Organism: Janibacter hoylei PVAS-1. Proteins placed by automatic annotation (unreviewed entries).

Member: pyridoxal 5'-phosphate synthase (glutamine hydrolyzing) (EC 4.3.3.6). Genes: pdxS (CWN80_07280, K1DY25)
  aldehydo-D-ribose 5-phosphate + D-glyceraldehyde 3-phosphate + L-glutamine = pyridoxal 5'-phosphate + L-glutamate + phosphate + 3 H2O + H(+) [RHEA:31507]
Member: pyridoxal 5'-phosphate synthase (glutamine hydrolyzing) (EC 4.3.3.6); glutaminase (EC 3.5.1.2). Genes: pdxT (CWN80_07285, K1DXP4)
  aldehydo-D-ribose 5-phosphate + D-glyceraldehyde 3-phosphate + L-glutamine = pyridoxal 5'-phosphate + L-glutamate + phosphate + 3 H2O + H(+) [RHEA:31507]
  L-glutamine + H2O = L-glutamate + NH4(+) [RHEA:15889]

Pathway: pyridoxal 5'-phosphate biosynthesis (cofactor biosynthesis) in Janibacter hoylei PVAS-1.
